Organism: Hordeum vulgare
Source: MapMan bin assignment (PLAZA 5.0)

Genes assigned to this bin (1):
- Horvu_MOREX_4H01G197000

MapMan bin: Vesicle trafficking > endocytic trafficking > Retromer-mediated protein recycling > Retromer complex > component VPS26
Identifier: 22.4.2.1.3
Parent bin: Vesicle trafficking > endocytic trafficking > Retromer-mediated protein recycling > Retromer complex
